One subsystem of EMBL GEMs Ktedonobacter racemifer DSM 44963 SOSP1 21, a genome-scale metabolic model of Ktedonobacter racemifer DSM 44963 SOSP1 21: 4 reactions and 5 genes.
The model file names no subsystems; reactions are grouped by the subsystem or pathway that their identifiers have in BiGG, VMH, KEGG or MetaCyc, so a group may be only a fragment of its pathway.

1. Beta-glucosidase, EC 3.2.1.74
   H2O + Cellobiose → 2 D-Glucose  (cytosol)
   Genes: WP_007909689.1 or WP_007914414.1

2. Alpha glucosidase, EC 3.2.1.20
   H2O + Maltose → 2 D-Glucose  (cytosol)
   Genes: WP_007904627.1

3. Maltose phosphorylase, EC 2.4.1.8
   Maltose + Phosphate → D-Glucose + Beta D Glucose 1 phosphate  (cytosol)
   Genes: WP_007914810.1

4. Alpha,alpha-trehalase, EC 3.2.1.28
   H2O + Trehalose → 2 D-Glucose  (extracellular space)
   Genes: WP_083815205.1

Genes: WP_007909689.1, WP_007914414.1, WP_007904627.1, WP_007914810.1, WP_083815205.1

Subsystem: Starch and sucrose metabolism